Platinum drug resistance - Acinonyx jubatus (cheetah)
KEGG pathway aju01524
Organism: Acinonyx jubatus (cheetah) (Eukaryotes > Animals > Mammals > Carnivora)
The steps and any description are KEGG's general ones. This genome's genes are matched to them by orthology.
Class: Human Diseases > Drug resistance: antineoplastic

[Interactions and regulation (reference wiring, genes placed by orthology)]
  106986386 [CDKN2A] inhibits MDM2.
  MDM2 inhibits TP53.
  TP53 induces expression of FAS, BAX, BAK1, PMAIP1 and BBC3 (this link is lost in the disease state).
  FASLG activates FAS.
  FAS activates FADD.
  FADD activates CASP8.
  CASP8 activates CASP3 and BID.
  CASP8 activates ATM and TP53 by phosphorylation.
  ATM activates TP53 by phosphorylation.
  ERBB2 activates PIK3CA group (PIK3CA, PIK3CB, PIK3CD, PIK3R2, PIK3R3, PIK3R1).
  ERBB2 indirectly activates MAPK3/MAPK1.
  PIK3CA group activates PDPK1.
  PDPK1 activates AKT3/AKT2/AKT1.
  AKT3/AKT2/AKT1 activates CDKN1A by phosphorylation.
  AKT3/AKT2/AKT1 inhibits BAD and CASP9 by phosphorylation.
  AKT3/AKT2/AKT1 indirectly activates BIRC2 group (BIRC2, XIAP, BIRC5, 106976507 [BIRC2_3]).
  BIRC2 group inhibits CASP3 and CASP9.
  CASP9 activates CASP3.
  CDKN1A inhibits CASP3 and MAP3K5.
  BAD inhibits BCL2L1 and BCL2.
  BCL2 inhibits BAX and BAK1.
  BCL2L1 inhibits BAX and BAK1.
  MAPK3/MAPK1 inhibits BAD by phosphorylation.
  106973875 [CYC] group (106973875 [CYC], 106982840 [CYC], 106986613 [CYC], 128316364 [CYC]) binds APAF1.
  The complex of APAF1 + 106973875 [CYC] group activates CASP9.
  PMAIP1 inhibits BCL2L1 and BCL2.
  BBC3 inhibits BCL2L1 and BCL2.

[Genes]
  MGST3 (106965575): microsomal glutathione S-transferase 3 [K00799; EC 2.5.1.18]
  MGST1 (106965679): microsomal glutathione S-transferase 1 isoform X1 [K00799; EC 2.5.1.18]
  GSTO2 (106966916): glutathione S-transferase omega-2 isoform X1 [K00799; EC 2.5.1.18]
  GSTO1 (106966917): glutathione S-transferase omega-1 [K00799; EC 2.5.1.18]
  106973067: glutathione S-transferase A2 [K00799; EC 2.5.1.18]
  GSTA4 (106973068): glutathione S-transferase A4 [K00799; EC 2.5.1.18]
  106973069: glutathione S-transferase A2-like [K00799; EC 2.5.1.18]
  106973070: LOW QUALITY PROTEIN: glutathione S-transferase alpha-4-like [K00799; EC 2.5.1.18]
  MGST2 (106976197): microsomal glutathione S-transferase 2 [K00799; EC 2.5.1.18]
  GSTM3 (106977846): glutathione S-transferase Mu 3 [K00799; EC 2.5.1.18]
  GSTM4 (106977852): glutathione S-transferase Mu 4 [K00799; EC 2.5.1.18]
  106979690: glutathione S-transferase theta-1 isoform X1 [K00799; EC 2.5.1.18]
  106979691: glutathione S-transferase theta-4 isoform X1 [K00799; EC 2.5.1.18]
  106979693: glutathione S-transferase theta-1-like [K00799; EC 2.5.1.18]
  113592407: glutathione S-transferase theta-3-like isoform X1 [K00799; EC 2.5.1.18]
  PIK3CA (106973880): phosphatidylinositol 4,5-bisphosphate 3-kinase catalytic subunit alpha isoform [K00922; EC 2.7.1.153]
  PIK3CB (106984265): phosphatidylinositol 4,5-bisphosphate 3-kinase catalytic subunit beta isoform isoform X1 [K00922; EC 2.7.1.153]
  PIK3CD (106984896): phosphatidylinositol 4,5-bisphosphate 3-kinase catalytic subunit delta isoform isoform X1 [K00922; EC 2.7.1.153]
  APAF1 (106973746): apoptotic protease-activating factor [K02084]
  BAD (106981699): Bcl-2-antagonist of cell death [K02158]
  BAX (106988699): apoptosis regulator BAX [K02159]
  BCL2 (106985187): apoptosis regulator Bcl-2 [K02161]
  CASP3 (106979326): caspase-3 isoform X3 [K02187; EC 3.4.22.56]
  REV3L (106968905): DNA polymerase zeta catalytic subunit isoform X1 [K02350; EC 2.7.7.7]
  FADD (106982870): FAS-associated death domain protein [K02373]
  PIK3R2 (106969150): phosphatidylinositol 3-kinase regulatory subunit beta [K02649]
  PIK3R3 (106973297): LOW QUALITY PROTEIN: phosphatidylinositol 3-kinase regulatory subunit gamma [K02649]
  PIK3R1 (106976917): phosphatidylinositol 3-kinase regulatory subunit alpha isoform X2 [K02649]
  TOP2A (106980548): DNA topoisomerase 2-alpha [K03164; EC 5.6.2.2]
  TOP2B (106988242): DNA topoisomerase 2-beta isoform X1 [K03164; EC 5.6.2.2]
  POLH (106974021): DNA polymerase eta [K03509; EC 2.7.7.7]
  MAPK3 (106969232): mitogen-activated protein kinase 3 isoform X2 [K04371; EC 2.7.11.24]
  MAPK1 (106990008): mitogen-activated protein kinase 1 [K04371; EC 2.7.11.24]
  FASLG (106979842): tumor necrosis factor ligand superfamily member 6 [K04389]
  FAS (106980953): tumor necrosis factor receptor superfamily member 6 [K04390]
  CASP8 (106987995): caspase-8 [K04398; EC 3.4.22.61]
  CASP9 (106975594): caspase-9 isoform X1 [K04399; EC 3.4.22.62]
  MAP3K5 (106983673): mitogen-activated protein kinase kinase kinase 5 isoform X1 [K04426; EC 2.7.11.25]
  TP53 (106972437): tumor protein p53 [K04451]
  AKT3 (106975558): RAC-gamma serine/threonine-protein kinase isoform X2 [K04456; EC 2.7.11.1]
  AKT2 (106979622): RAC-beta serine/threonine-protein kinase isoform X1 [K04456; EC 2.7.11.1]
  AKT1 (106985046): RAC-alpha serine/threonine-protein kinase [K04456; EC 2.7.11.1]
  BCL2L1 (106986010): Bcl-2-like 1 (apoptosis regulator Bcl-X) [K04570]
  XIAP (106972832): E3 ubiquitin-protein ligase XIAP [K04725; EC 2.3.2.27]
  BID (106968455): BH3 interacting domain death agonist [K04726]
  ATM (106983963): serine-protein kinase ATM isoform X1 [K04728; EC 2.7.11.1]
  ERBB2 (106980462): receptor tyrosine-protein kinase erbB-2 isoform X1 [K05083; EC 2.7.10.1]
  ABCC2 (106966857): ATP-binding cassette sub-family C member 2 isoform X1 [K05666]
  PDPK1 (106978772): 3-phosphoinositide-dependent protein kinase 1 isoform X5 [K06276; EC 2.7.11.1]
  106986386: cyclin-dependent kinase inhibitor 2A-like [K06621]
  CDKN1A (106972797): cyclin-dependent kinase inhibitor 1 [K06625]
  MDM2 (106966348): E3 ubiquitin-protein ligase Mdm2 isoform X3 [K06643; EC 2.3.2.27]
  BIRC5 (106981916): baculoviral IAP repeat-containing protein 5 isoform X1 [K08731]
  MLH1 (106982621): DNA mismatch repair protein Mlh1 isoform X1 [K08734]
  MSH2 (106977220): DNA mismatch repair protein MSH2 [K08735]
  MSH3 (106972137): DNA mismatch repair protein MSH3 [K08736]
  MSH6 (106977218): DNA mismatch repair protein MSH6 [K08737]
  106973875: cytochrome c [K08738]
  106982840: cytochrome c [K08738]
  106986613: cytochrome c [K08738]
  128316364: cytochrome c [K08738]
  PMAIP1 (106978896): phorbol-12-myristate-13-acetate-induced protein 1 [K10131]
  BBC3 (106973568): bcl-2-binding component 3 [K10132]
  BRCA1 (106972629): breast cancer type 1 susceptibility protein isoform X1 [K10605; EC 2.3.2.27]
  XPA (106981243): DNA-repair protein complementing XP-A cells [K10847]
  ERCC1 (106973646): DNA excision repair protein ERCC-1 [K10849]
  BAK1 (106976101): Bcl-2 homologous antagonist/killer [K14021]
  SLC31A1 (106978326): solute carrier family 31 (copper transporter), member 1 [K14686]
  106976507: baculoviral IAP repeat-containing protein 3-like [K16060]
  BIRC2 (106976508): baculoviral IAP repeat-containing protein 2 [K16060]
  ATP7B (106972662): copper-transporting ATPase 2 isoform X6 [K17686; EC 7.2.2.8]
  ATP7A (106986095): copper-transporting ATPase 1 isoform X2 [K17686; EC 7.2.2.8]
  GSTP1 (106971176): glutathione S-transferase P [K23790; EC 2.5.1.18]
